Organism: Aliikangiella coralliicola. Proteins placed by automatic annotation (unreviewed entries).

Other members. Genes: FLL46_03715 (A0A545UIF9)

Pathway: prephenate biosynthesis (metabolic intermediate biosynthesis) in Aliikangiella coralliicola.
